A KEGG organism pathway
Organism: Pan paniscus (bonobo) (Eukaryotes > Animals > Mammals > Primates)
The steps and any description are KEGG's general ones. This genome's genes are matched to them by orthology.

## Interactions and regulation (reference wiring, genes placed by orthology)
- Key: -> activation, -| inhibition, => induced expression, =| repressed expression, --- binding, -+- dissociation, ..> indirect effect, -/- lost interaction, ... state change.
- CDKN2A -| MDM2
- MDM2 -| TP53
- TP53 => FAS; BAX; BAK1/100992204 [BAK]; 100979315 [PMAIP1]; BBC3 (missing interaction)
- FASLG -> FAS
- FAS -> FADD
- FADD -> CASP8
- CASP8 -> CASP3; BID
- CASP8 -> ATM; TP53 (phosphorylation)
- ATM -> TP53 (phosphorylation)
- ERBB2 -> PIK3CD group (PIK3CD, PIK3CB, PIK3CA, PIK3R2, PIK3R3, PIK3R1)
- ERBB2 -> MAPK3/MAPK1 (indirect effect)
- PIK3CD group -> PDPK1/100971139 [PDPK1]
- PDPK1/100971139 [PDPK1] -> AKT3/AKT1/AKT2
- AKT3/AKT1/AKT2 -> CDKN1A (phosphorylation)
- AKT3/AKT1/AKT2 -| BAD; CASP9 (phosphorylation)
- AKT3/AKT1/AKT2 -> BIRC2 group (BIRC2, BIRC3, XIAP, BIRC5, 100970113 [XIAP], 100971253 [XIAP]) (indirect effect)
- BIRC2 group -| CASP3; CASP9
- CASP9 -> CASP3
- CDKN1A -| CASP3; MAP3K5
- BAD -| BCL2L1; BCL2
- BCL2 -| BAX; BAK1/100992204 [BAK]
- BCL2L1 -| BAX; BAK1/100992204 [BAK]
- MAPK3/MAPK1 -| BAD (phosphorylation)
- CYCS group (CYCS, 100969626 [CYC], 103785895 [CYC], 106634335 [CYC], 106634558 [CYC], 106635123 [CYC], 106635415 [CYC], 117975808 [CYC], 117976221 [CYC], 117981750 [CYC], 129397948 [CYC]) --- APAF1
- the complex of APAF1 + CYCS group -> CASP9
- 100979315 [PMAIP1] -| BCL2L1; BCL2
- BBC3 -| BCL2L1; BCL2

## Genes
- GSTM4 (100967236): glutathione S-transferase Mu 4 [K00799; EC 2.5.1.18]
- 100969075: glutathione S-transferase Mu 2-like [K00799; EC 2.5.1.18]
- GSTA4 (100969133): glutathione S-transferase A4 [K00799; EC 2.5.1.18]
- GSTO1 (100969459): glutathione S-transferase omega-1 isoform X1 [K00799; EC 2.5.1.18]
- 100969609: glutathione S-transferase A3 isoform X2 [K00799; EC 2.5.1.18]
- GSTO2 (100970018): glutathione S-transferase omega-2 isoform X1 [K00799; EC 2.5.1.18]
- 100971150: glutathione S-transferase theta-4-like [K00799; EC 2.5.1.18]
- 100975326: glutathione S-transferase A2 [K00799; EC 2.5.1.18]
- 100975656: glutathione S-transferase A1 isoform X2 [K00799; EC 2.5.1.18]
- 100979335: glutathione S-transferase omega-1-like isoform X2 [K00799; EC 2.5.1.18]
- MGST2 (100982549): microsomal glutathione S-transferase 2 isoform X1 [K00799; EC 2.5.1.18]
- MGST1 (100983759): microsomal glutathione S-transferase 1 isoform X1 [K00799; EC 2.5.1.18]
- 100991696: glutathione S-transferase theta-1 isoform X1 [K00799; EC 2.5.1.18]
- GSTT2B (100992034): glutathione S-transferase theta-2B isoform X1 [K00799; EC 2.5.1.18]
- GSTM3 (100992371): glutathione S-transferase Mu 3 [K00799; EC 2.5.1.18]
- GSTM1 (100992725): glutathione S-transferase Mu 1 [K00799; EC 2.5.1.18]
- GSTM5 (100993315): glutathione S-transferase Mu 5 [K00799; EC 2.5.1.18]
- MGST3 (100994084): microsomal glutathione S-transferase 3 [K00799; EC 2.5.1.18]
- GSTT4 (100994222): uncharacterized protein LOC100994222 isoform X2 [K00799; EC 2.5.1.18]
- 100994581: glutathione S-transferase theta-4 isoform X1 [K00799; EC 2.5.1.18]
- 103784121: glutathione S-transferase A3-like [K00799; EC 2.5.1.18]
- 117977467: glutathione S-transferase theta-4-like isoform X1 [K00799; EC 2.5.1.18]
- 117977477: glutathione S-transferase theta-2B isoform X1 [K00799; EC 2.5.1.18]
- 117977478: glutathione S-transferase theta-1-like [K00799; EC 2.5.1.18]
- 129392920: glutathione S-transferase A1 isoform X2 [K00799; EC 2.5.1.18]
- 129398196: glutathione S-transferase Mu 2 [K00799; EC 2.5.1.18]
- PIK3CD (100989732): phosphatidylinositol 4,5-bisphosphate 3-kinase catalytic subunit delta isoform isoform X1 [K00922; EC 2.7.1.153]
- PIK3CB (100990108): phosphatidylinositol 4,5-bisphosphate 3-kinase catalytic subunit beta isoform isoform X1 [K00922; EC 2.7.1.153]
- PIK3CA (100990828): phosphatidylinositol 4,5-bisphosphate 3-kinase catalytic subunit alpha isoform [K00922; EC 2.7.1.153]
- APAF1 (100995524): apoptotic protease-activating factor 1 isoform X1 [K02084]
- BAD (100988665): bcl2-associated agonist of cell death [K02158]
- BAX (100991820): apoptosis regulator BAX isoform X3 [K02159]
- BCL2 (100992951): apoptosis regulator Bcl-2 [K02161]
- CASP3 (100974934): caspase-3 isoform X1 [K02187; EC 3.4.22.56]
- REV3L (100969784): DNA polymerase zeta catalytic subunit isoform X2 [K02350; EC 2.7.7.7]
- FADD (100968673): FAS-associated death domain protein [K02373]
- PIK3R2 (100969981): phosphatidylinositol 3-kinase regulatory subunit beta [K02649]
- PIK3R3 (100986080): phosphatidylinositol 3-kinase regulatory subunit gamma isoform X2 [K02649]
- PIK3R1 (100994315): phosphatidylinositol 3-kinase regulatory subunit alpha isoform X1 [K02649]
- TOP2B (100975829): DNA topoisomerase 2-beta isoform X1 [K03164; EC 5.6.2.2]
- TOP2A (100996214): DNA topoisomerase 2-alpha [K03164; EC 5.6.2.2]
- POLH (100981423): DNA polymerase eta isoform X1 [K03509; EC 2.7.7.7]
- MAPK3 (100979542): mitogen-activated protein kinase 3 isoform X1 [K04371; EC 2.7.11.24]
- MAPK1 (100995567): mitogen-activated protein kinase 1 [K04371; EC 2.7.11.24]
- FASLG (100970360): tumor necrosis factor ligand superfamily member 6 [K04389]
- FAS (100988526): tumor necrosis factor receptor superfamily member 6 isoform X3 [K04390]
- CASP8 (100978497): caspase-8 isoform X1 [K04398; EC 3.4.22.61]
- CASP9 (100992567): caspase-9 isoform X1 [K04399; EC 3.4.22.62]
- MAP3K5 (100991014): mitogen-activated protein kinase kinase kinase 5 isoform X2 [K04426; EC 2.7.11.25]
- TP53 (100973941): cellular tumor antigen p53 isoform X2 [K04451]
- AKT3 (100969217): RAC-gamma serine/threonine-protein kinase isoform X3 [K04456; EC 2.7.11.1]
- AKT1 (100969444): RAC-alpha serine/threonine-protein kinase [K04456; EC 2.7.11.1]
- AKT2 (100991804): RAC-beta serine/threonine-protein kinase isoform X1 [K04456; EC 2.7.11.1]
- BCL2L1 (100979809): bcl-2-like protein 1 isoform X2 [K04570]
- 100970113: LOW QUALITY PROTEIN: baculoviral IAP repeat-containing protein 8 [K04725; EC 2.3.2.27]
- 100971253: LOW QUALITY PROTEIN: E3 ubiquitin-protein ligase XIAP [K04725; EC 2.3.2.27]
- XIAP (100993738): E3 ubiquitin-protein ligase XIAP isoform X1 [K04725; EC 2.3.2.27]
- BID (100989555): BH3-interacting domain death agonist isoform X1 [K04726]
- ATM (100982830): serine-protein kinase ATM [K04728; EC 2.7.11.1]
- ERBB2 (100977227): receptor tyrosine-protein kinase erbB-2 isoform X1 [K05083; EC 2.7.10.1]
- ABCC2 (100993869): ATP-binding cassette sub-family C member 2 [K05666]
- 100971139: LOW QUALITY PROTEIN: putative 3-phosphoinositide-dependent protein kinase 2 [K06276; EC 2.7.11.1]
- PDPK1 (100981220): 3-phosphoinositide-dependent protein kinase 1 isoform X1 [K06276; EC 2.7.11.1]
- CDKN2A (100975637): cyclin-dependent kinase inhibitor 2A isoform X1 [K06621]
- CDKN1A (100977916): cyclin-dependent kinase inhibitor 1 [K06625]
- MDM2 (100968756): E3 ubiquitin-protein ligase Mdm2 isoform X1 [K06643; EC 2.3.2.27]
- BIRC5 (100980532): baculoviral IAP repeat-containing protein 5 isoform X1 [K08731]
- MLH1 (100971752): DNA mismatch repair protein Mlh1 isoform X1 [K08734]
- MSH2 (100984592): DNA mismatch repair protein Msh2 [K08735]
- MSH3 (100972976): DNA mismatch repair protein Msh3 isoform X2 [K08736]
- MSH6 (100986695): DNA mismatch repair protein Msh6 [K08737]
- 100969626: cytochrome c [K08738]
- CYCS (100986481): cytochrome c [K08738]
- 103785895: cytochrome c [K08738]
- 106634335: cytochrome c [K08738]
- 106634558: cytochrome c [K08738]
- 106635123: cytochrome c [K08738]
- 106635415: cytochrome c [K08738]
- 117975808: cytochrome c [K08738]
- 117976221: cytochrome c [K08738]
- 117981750: cytochrome c [K08738]
- 129397948: cytochrome c [K08738]
- 100979315: phorbol-12-myristate-13-acetate-induced protein 1 [K10131]
- BBC3 (100974112): bcl-2-binding component 3 isoform X3 [K10132]
- BRCA1 (100986197): breast cancer type 1 susceptibility protein [K10605; EC 2.3.2.27]
- XPA (100980076): DNA repair protein complementing XP-A cells isoform X2 [K10847]
- ERCC1 (100988695): DNA excision repair protein ERCC-1 isoform X3 [K10849]
- BAK1 (100983246): bcl-2 homologous antagonist/killer isoform X1 [K14021]
- 100992204: bcl-2 homologous antagonist/killer-like [K14021]
- SLC31A1 (100994946): high affinity copper uptake protein 1 [K14686]
- BIRC2 (100970636): baculoviral IAP repeat-containing protein 2 isoform X2 [K16060]
- BIRC3 (100971429): baculoviral IAP repeat-containing protein 3 isoform X1 [K16060]
- ATP7B (100975610): P-type Cu+ transporter [K17686; EC 7.2.2.8]
- ATP7A (100987145): P-type Cu+ transporter [K17686; EC 7.2.2.8]
- GSTP1 (100990234): glutathione S-transferase P [K23790; EC 2.5.1.18]

The pathway described above: Platinum drug resistance - Pan paniscus (bonobo)
KEGG pathway pps01524
Class: Human Diseases > Drug resistance: antineoplastic
